A KEGG organism pathway
Organism: Rickettsia felis (Prokaryotes > Bacteria > Alphaproteobacteria > Rickettsia)
The steps and any description are KEGG's general ones. This genome's genes are matched to them by orthology.

Reactions
* L-Leucine <=> 4-Methyl-2-oxopentanoate. L-Leucine + 2-Oxoglutarate <=> 4-Methyl-2-oxopentanoate + L-Glutamate (R01090, EC 2.6.1.42). Catalysed by branched-chain amino acid aminotransferase: ilvE (RF_0659).
* Enzyme N6-(dihydrolipoyl)lysine => Enzyme N6-(lipoyl)lysine. Enzyme N6-(dihydrolipoyl)lysine + NAD+ <=> Enzyme N6-(lipoyl)lysine + NADH + H+ (R07618, EC 1.8.1.4). Catalysed by dihydrolipoyl dehydrogenase: lpdA2 (RF_0807), lpdA1 (RF_1270).
* Propanoyl-CoA => (S)-Methylmalonyl-CoA. ATP + Propanoyl-CoA + HCO3- <=> ADP + Orthophosphate + (S)-Methylmalonyl-CoA (R01859, EC 6.4.1.3). Catalysed by propionyl-CoA carboxylase alpha subunit: accC (RF_0419); propionyl-CoA carboxylase beta subunit: pccB (RF_0418).
* 2-Methylbut-2-enoyl-CoA => (2S,3S)-3-Hydroxy-2-methylbutanoyl-CoA. (2S,3S)-3-Hydroxy-2-methylbutanoyl-CoA <=> 2-Methylbut-2-enoyl-CoA + H2O (R04204, EC 4.2.1.17). Catalysed by 3-hydroxyacyl-CoA dehydrogenase / enoyl-CoA hydratase / 3-hydroxybutyryl-CoA epimerase: fadB (RF_0890).
* (2S,3S)-3-Hydroxy-2-methylbutanoyl-CoA <=> 2-Methylacetoacetyl-CoA. (2S,3S)-3-Hydroxy-2-methylbutanoyl-CoA + NAD+ <=> 2-Methylacetoacetyl-CoA + NADH + H+ (R04203, EC 1.1.1.35). Catalysed by 3-hydroxyacyl-CoA dehydrogenase / enoyl-CoA hydratase / 3-hydroxybutyryl-CoA epimerase: fadB.
* Acetyl-CoA <=> Acetoacetyl-CoA. 2 Acetyl-CoA <=> CoA + Acetoacetyl-CoA (R00238, EC 2.3.1.9). Catalysed by acetyl-CoA C-acetyltransferase: paaJ (RF_0163).
* 2-Methylprop-2-enoyl-CoA => (S)-3-Hydroxyisobutyryl-CoA. 2-Methylprop-2-enoyl-CoA + H2O <=> (S)-3-Hydroxyisobutyryl-CoA (R04224, EC 4.2.1.17). Catalysed by 3-hydroxyacyl-CoA dehydrogenase / enoyl-CoA hydratase / 3-hydroxybutyryl-CoA epimerase: fadB.
* 3-Methylcrotonyl-CoA <=> 3-Hydroxyisovaleryl-CoA. 3-Hydroxyisovaleryl-CoA <=> 3-Methylcrotonyl-CoA + H2O (R04137, EC 4.2.1.17). Catalysed by 3-hydroxyacyl-CoA dehydrogenase / enoyl-CoA hydratase / 3-hydroxybutyryl-CoA epimerase: fadB.
* Acetoacetate <=> Acetoacetyl-CoA. Succinyl-CoA + Acetoacetate <=> Succinate + Acetoacetyl-CoA (R00410, EC 2.8.3.5). Catalysed by 3-oxoacid CoA-transferase subunit A: scoA (RF_0374); 3-oxoacid CoA-transferase subunit B: scoB (RF_0373).
* L-Valine <=> 3-Methyl-2-oxobutanoic acid. L-Valine + 2-Oxoglutarate <=> 3-Methyl-2-oxobutanoic acid + L-Glutamate (R01214, EC 2.6.1.42). Catalysed by branched-chain amino acid aminotransferase: ilvE.
* L-Isoleucine <=> (S)-3-Methyl-2-oxopentanoic acid. L-Isoleucine + 2-Oxoglutarate <=> (S)-3-Methyl-2-oxopentanoic acid + L-Glutamate (R02199, EC 2.6.1.42). Catalysed by branched-chain amino acid aminotransferase: ilvE.

The pathway described above: Valine, leucine and isoleucine degradation - Rickettsia felis
KEGG pathway rfe00280
Class: Metabolism > Amino acid metabolism
